allantoin degradation to ureidoglycolate I (urea producing) in Hypericibacter adhaerens
Subsystem of Hypericibacter-adhaerens (paromita98/RECONSTRUCTION-OF-GENOME-SCALE-METABOLIC-MODEL), a genome-scale metabolic model of Hypericibacter adhaerens. It holds 3 reactions and 1 gene.

reaction | equation | compartment | EC | gene rule | PMID
rxn01748_c0: Allantoin amidohydrolase | H2O + Allantoin → Allantoate | cytosol | 3.5.2.5 | NZ_CP042582_1_4174638_4173349 | -
rxn15333_c0: Allantoin amidohydrolase | H2O + (R)-Allantoin → Allantoate | cytosol | 3.5.2.5 | NZ_CP042582_1_4174638_4173349 | -
rxn15334_c0: (S)(+)-Allantoin amidohydrolase | H2O + (S)-(+)-allantoin → Allantoate | cytosol | 3.5.2.5 | NZ_CP042582_1_4174638_4173349 | -